Carbohydrate-active enzymes of one genome, by CAZy family (locus or protein name [GenBank protein]).
Glycoside Hydrolases (GH) in 48 proteins; GlycosylTransferases (GT) in 42 proteins; Carbohydrate Esterases (CE) in 4 proteins; Carbohydrate-Binding Modules (CBM) in 8 proteins

GH1 (2): HHJ23_04555 (BglA) [QJF96925.1]; HHJ23_05685 (AscB) [QJF97134.1]
GH2 (3): HHJ23_03490 (EbgA) [QJF96726.1]; HHJ23_12085 (UidA) [QJF98307.1]; HHJ23_19205 (LacZ) [QJF99591.1]
GH3 (2): HHJ23_14240 (NagZ) [QJF98700.1]; HHJ23_08510 (BglX) [QJF97658.1]
GH4 (3): HHJ23_11485 (CelF) [QJF98196.1]; HHJ23_22390 (MelA) [QJG00162.1]; HHJ23_00105 [QJF96087.1]
GH8 (1): HHJ23_00920 (BcsZ) [QJF96241.1]
GH13 (3): HHJ23_21750 (TreC) [QJG00042.1]; HHJ23_10270 (AmyA) [QJF97969.1]; HHJ23_00710 (MalS) [QJF96200.1]
GH19 (1): HHJ23_17040 [QJF99195.1]
GH23 (5): HHJ23_13890 (EmtA) [QJF98633.1]; HHJ23_06485 (MltF) [QJF97272.1]; HHJ23_04170 (MltC) [QJG00591.1]; HHJ23_20980 (SltY) [QJF99899.1]; HHJ23_02845 [QJF96604.1]
GH23+CBM50+CBM50 (1): HHJ23_19865 (MltD) [QJF99704.1]
GH24 (3): HHJ23_09875 [QJF97901.1]; HHJ23_16335 [QJF99062.1]; HHJ23_08735 [QJF97697.1]
GH25 (1): HHJ23_09015 [QJF97752.1]
GH31 (3): HHJ23_23645 (YihQ) [QJG00391.1]; HHJ23_00300 (YicI) [QJF96120.1]; HHJ23_16625 [QJF99118.1]
GH32 (1): HHJ23_07425 [QJF97448.1]
GH36 (1): HHJ23_14995 [QJF98824.1]
GH37 (2): HHJ23_13840 (TreA) [QJF98624.1]; HHJ23_01005 (TreF) [QJF96258.1]
GH63 (1): HHJ23_03470 (YgjK) [QJF96722.1]
GH73 (1): HHJ23_14375 (FlgJ) [QJF98726.1]
GH77 (1): HHJ23_01635 (MalQ) [QJF96378.1]
GH102 (1): HHJ23_05190 (MltA) [QJF97038.1]
GH103 (1): HHJ23_05760 (MltB) [QJF97148.1]
GH127 (1): HHJ23_00635 [QJF96186.1]
GH186 (2): HHJ23_14535 (MdoG) [QJG00682.1]; HHJ23_12965 (OpgD) [QJF98468.1]
GHnc (5): HHJ23_00715 [QJF96201.1]; HHJ23_25125 [QJG00832.1]; HHJ23_04975 [QJF97001.1]; HHJ23_05985 [QJF97188.1]; HHJ23_14290 (YceG) [QJF98709.1]
GT2 (8): HHJ23_07895 (ArnC) [QJF97541.1]; HHJ23_00490 (WaaH) [QJF96157.1]; HHJ23_00910 (BcsA) [QJF96239.1]; HHJ23_09255 (WcaE) [QJF97794.1]; HHJ23_16885 [QJF99169.1]; HHJ23_09235 (WcaA) [QJF97790.1]; HHJ23_19125 [QJF99577.1]; HHJ23_14530 (MdoH) [QJF98756.1]
GT4 (9): HHJ23_09325 [QJF97807.1]; HHJ23_00450 [QJF96149.1]; HHJ23_04105 [QJF96841.1]; HHJ23_00425 [QJF96144.1]; HHJ23_14830 (CapU) [QJF98800.1]; HHJ23_09280 (WcaI) [QJF97798.1]; HHJ23_09245 (WcaC) [QJF97792.1]; HHJ23_09330 [QJF97808.1]; HHJ23_09310 (WcaL) [QJF97804.1]
GT5 (1): HHJ23_01535 (GlgA) [QJF96360.1]
GT8 (2): HHJ23_00435 (WaaO) [QJF96146.1]; HHJ23_00445 [QJF96148.1]
GT9 (3): HHJ23_00420 (RfaQ) [QJF96143.1]; HHJ23_00465 (RfaF) [QJF96152.1]; HHJ23_00460 (RfaC) [QJF96151.1]
GT19 (1): HHJ23_20015 (LpxB) [QJF99728.1]
GT20 (1): HHJ23_10665 (OtsA) [QJF98041.1]
GT26 (1): HHJ23_24115 (RffM) [QJG00470.1]
GT28 (1): HHJ23_20455 (MurG) [QJF99810.1]
GT30 (1): HHJ23_00415 (WaaA) [QJF96142.1]
GT35 (2): HHJ23_01630 (MalP) [QJF96377.1]; HHJ23_01540 (GlgP) [QJF96361.1]
GT51 (4): HHJ23_02550 (MtgA) [QJF96550.1]; HHJ23_01735 (MrcA) [QJF96398.1]; HHJ23_06680 (PbpC) [QJF97311.1]; HHJ23_20175 (MrcB) [QJF99758.1]
GT56 (1): HHJ23_24125 (RffT) [QJG00472.1]
GT83 (1): HHJ23_07880 (ArnT) [QJF97538.1]
GT107+GT107 (1): HHJ23_04120 [QJF96844.1]
GT119 (2): HHJ23_17845 (MrdB) [QJF99335.1]; HHJ23_20460 (FtsW) [QJF99811.1]
GT120 (1): HHJ23_24120 (WzyE) [QJG00471.1]
GT121 (1): HHJ23_00455 (RfaL) [QJF96150.1]
GTnc (1): HHJ23_18245 (NrfB) [QJF99409.1]
CE8 (1): HHJ23_17175 [QJF99219.1]
CE9 (2): HHJ23_03190 (NagA) [QJF96669.1]; HHJ23_17650 (NagA) [QJF99305.1]
CE11 (1): HHJ23_20425 (LpxC) [QJF99804.1]
CBM34+GH13 (1): HHJ23_18940 (MalZ) [QJF99543.1]
CBM48+GH13 (2): HHJ23_01520 (GlgB) [QJF96357.1]; HHJ23_01525 (GlgX) [QJF96358.1]
CBM50 (4): HHJ23_05950 (KbP) [QJF97181.1]; HHJ23_10855 (MepM) [QJF98075.1]; HHJ23_04740 [QJF96959.1]; HHJ23_05550 (NlpD) [QJF97107.1]

Name of this entry: Escherichia coli SCU-105.